Oxidative phosphorylation in Alectoria fallacina

Class: Energy metabolism. Proteins placed by automatic annotation (unreviewed entries).

Member: cytochrome-c oxidase (EC 7.1.1.9). Genes: cox1 (A0A2L2ATD5)
  4 Fe(II)-[cytochrome c] + O2 + 8 H(+)(in) = 4 Fe(III)-[cytochrome c] + 2 H2O + 4 H(+)(out) [RHEA:11436]
Other members. Genes: COX6 (ALECFALPRED_006948, A0A8H3G4Z9)
